DTTP biosynthesis in Pelagimonas varians

Class: Pyrimidine metabolism. Proteins placed by automatic annotation (unreviewed entries).

Member: thymidylate synthase (FAD) (EC 2.1.1.148). Genes: thyX (PEV8663_00529, A0A238JY71)
  dUMP + (6R)-5,10-methylene-5,6,7,8-tetrahydrofolate + NADPH + H(+) = dTMP + (6S)-5,6,7,8-tetrahydrofolate + NADP(+) [RHEA:29043]
